# Hormone signaling - Cajanus cajan (pigeon pea)
KEGG pathway ccaj04081
Organism: Cajanus cajan (pigeon pea) (Eukaryotes > Plants > Eudicots > Pea family)
The steps and any description are KEGG's general ones. This genome's genes are matched to them by orthology.
Class: Environmental Information Processing > Signaling molecules and interaction

[Genes]
* 109792737: guanine nucleotide-binding protein subunit beta-1 [K04536]
* 109800708: guanine nucleotide-binding protein subunit beta-1 [K04536]
* 109816192: solute carrier family 40 member 2 [K14685]
* 109816307: solute carrier family 40 member 1 [K14685]
* 109797873: heptahelical transmembrane protein 4 isoform X1 [K07297]
* 109803514: heptahelical transmembrane protein 2 [K07297]
* 109811181: heptahelical transmembrane protein 4 isoform X1 [K07297]
* 109811862: heptahelical transmembrane protein 2 [K07297]
* HHP1 (109816549): heptahelical transmembrane protein 1 [K07297]
